Organism: Huiozyma naganishii CBS 8797. Proteins placed by automatic annotation (unreviewed entries).

Sub-pathway: L-alpha-aminoadipate from 2-oxoglutarate
Step 1 of 5: homocitrate synthase (EC 2.3.3.14). Genes: KNAG0B02880 (KNAG_0B02880, J7R1N5), KNAG0C04080 (KNAG_0C04080, J7S641)
  acetyl-CoA + 2-oxoglutarate + H2O = (2R)-homocitrate + CoA + H(+) [RHEA:12929]
Step 3 of 5: homoaconitate hydratase (EC 4.2.1.36). Genes: KNAG0A04240 (KNAG_0A04240, J7S3P5)
  (2R,3S)-homoisocitrate = cis-homoaconitate + H2O [RHEA:15485]

Sub-pathway: L-lysine from L-alpha-aminoadipate (fungal route)
Step 1 of 3: L-aminoadipate-semialdehyde dehydrogenase (EC 1.2.1.31); L-2-aminoadipate reductase (EC 1.2.1.95). Genes: KNAG0B01430 (KNAG_0B01430, J7R1B3)
  (S)-2-amino-6-oxohexanoate + NAD(+) + H2O = L-2-aminoadipate + NADH + 2 H(+) [RHEA:12308]
  (S)-2-amino-6-oxohexanoate + NADP(+) + H2O = L-2-aminoadipate + NADPH + 2 H(+) [RHEA:12304]
  (S)-2-amino-6-oxohexanoate + AMP + diphosphate + NADP(+) = L-2-aminoadipate + NADPH + ATP + H(+) [RHEA:46936]
Step 3 of 3: saccharopine dehydrogenase (NAD(+), L-lysine-forming) (EC 1.5.1.7). Genes: KNAG0H00170 (KNAG_0H00170, J7RP48), KNAG0M02400 (KNAG_0M02400, J7RT22)
  L-saccharopine + NAD(+) + H2O = L-lysine + 2-oxoglutarate + NADH + H(+) [RHEA:12440]

Pathway: L-lysine biosynthesis via AAA pathway (amino-acid biosynthesis) in Huiozyma naganishii CBS 8797.
